Pathway: Lysine degradation - Cavia porcellus (domestic guinea pig)
KEGG pathway cpoc00310
Organism: Cavia porcellus (domestic guinea pig) (Eukaryotes > Animals > Mammals > Rodents)
The steps and any description are KEGG's general ones. This genome's genes are matched to them by orthology.
Class: Metabolism > Amino acid metabolism

Lysine degradation, lysine => saccharopine => acetoacetyl-CoA (module M00032, complete in this genome):
1. L-Lysine => N6-(L-1,3-Dicarboxypropyl)-L-lysine. N6-(L-1,3-Dicarboxypropyl)-L-lysine + NADP+ + H2O <=> L-Lysine + 2-Oxoglutarate + NADPH + H+ (R00716, EC 1.5.1.8). Catalysed by alpha-aminoadipic semialdehyde synthase: Aass (100722098).
2. N6-(L-1,3-Dicarboxypropyl)-L-lysine <=> L-2-Aminoadipate 6-semialdehyde. N6-(L-1,3-Dicarboxypropyl)-L-lysine + NAD+ + H2O <=> L-Glutamate + L-2-Aminoadipate 6-semialdehyde + NADH + H+ (R02313, EC 1.5.1.9). Catalysed by alpha-aminoadipic semialdehyde synthase: Aass.
3. L-2-Aminoadipate 6-semialdehyde => L-2-Aminoadipate. L-2-Aminoadipate 6-semialdehyde + NAD+ + H2O <=> L-2-Aminoadipate + NADH + H+ (R03102, EC 1.2.1.31). Catalysed by aldehyde dehydrogenase family 7 member A1: Aldh7a1 (100732238). Alternatively: L-2-Aminoadipate 6-semialdehyde + NADP+ + H2O <=> L-2-Aminoadipate + NADPH + H+ (R03103, EC 1.2.1.31). Catalysed by aldehyde dehydrogenase family 7 member A1: Aldh7a1.
4. L-2-Aminoadipate <=> 2-Oxoadipate. L-2-Aminoadipate + 2-Oxoglutarate <=> 2-Oxoadipate + L-Glutamate (R01939, EC 2.6.1.39). Catalysed by kynurenine/2-aminoadipate aminotransferase: Aadat (100727941).
5. 2-Oxoadipate + Enzyme N6-(lipoyl)lysine => [Dihydrolipoyllysine-residue succinyltransferase] S-glutaryldihydrolipoyllysine. 2-Oxoadipate + Enzyme N6-(lipoyl)lysine <=> [Dihydrolipoyllysine-residue succinyltransferase] S-glutaryldihydrolipoyllysine + CO2 (R01940, EC 1.2.4.-). Catalysed by 2-oxoadipate dehydrogenase E1 component: Dhtkd1 (100725295). Alternatively: 2-Oxoadipate + Thiamin diphosphate <=> 4-Carboxy-1-hydroxybutyryl-ThPP + CO2 (R13166, EC 1.2.4.-). Catalysed by 2-oxoadipate dehydrogenase E1 component: Dhtkd1. Then: 4-Carboxy-1-hydroxybutyryl-ThPP + Enzyme N6-(lipoyl)lysine <=> [Dihydrolipoyllysine-residue succinyltransferase] S-glutaryldihydrolipoyllysine + Thiamin diphosphate (R13167, EC 1.2.4.-). Catalysed by 2-oxoadipate dehydrogenase E1 component: Dhtkd1.
6. [Dihydrolipoyllysine-residue succinyltransferase] S-glutaryldihydrolipoyllysine => Glutaryl-CoA. Glutaryl-CoA + Enzyme N6-(dihydrolipoyl)lysine <=> CoA + [Dihydrolipoyllysine-residue succinyltransferase] S-glutaryldihydrolipoyllysine (R02571, EC 2.3.1.61). Catalysed by 2-oxoglutarate dehydrogenase E2 component (dihydrolipoamide succinyltransferase): Dlst (100734170).
- Alternative to steps 5-6: 2-Oxoadipate => Glutaryl-CoA. 2-Oxoadipate + CoA + NAD+ <=> Glutaryl-CoA + CO2 + NADH + H+ (R01933, EC 1.2.1.-). Catalysed by dihydrolipoyl dehydrogenase: Dld (100721798); 2-oxoglutarate dehydrogenase E2 component (dihydrolipoamide succinyltransferase): Dlst; 2-oxoadipate dehydrogenase E1 component: Dhtkd1.
7. New starting compound: Enzyme N6-(dihydrolipoyl)lysine => Enzyme N6-(lipoyl)lysine. Enzyme N6-(dihydrolipoyl)lysine + NAD+ <=> Enzyme N6-(lipoyl)lysine + NADH + H+ (R07618, EC 1.8.1.4). Catalysed by dihydrolipoyl dehydrogenase: Dld.
8. From the product of step 6: Glutaryl-CoA => Crotonoyl-CoA. Glutaryl-CoA + Electron-transferring flavoprotein <=> Crotonoyl-CoA + Reduced electron-transferring flavoprotein + CO2 (R02488, EC 1.3.8.6). Catalysed by glutaryl-CoA dehydrogenase: Gcdh (100714939).
9. Crotonoyl-CoA => (S)-3-Hydroxybutanoyl-CoA. (S)-3-Hydroxybutanoyl-CoA <=> Crotonoyl-CoA + H2O (R03026, EC 4.2.1.17). Catalysed by enoyl-CoA hydratase: Echs1 (100728489); enoyl-CoA hydratase / 3-hydroxyacyl-CoA dehydrogenase / 3,2-trans-enoyl-CoA isomerase: 100135519, 100732696; enoyl-CoA hydratase / long-chain 3-hydroxyacyl-CoA dehydrogenase: Hadha (100723555).
10. (S)-3-Hydroxybutanoyl-CoA <=> Acetoacetyl-CoA. (S)-3-Hydroxybutanoyl-CoA + NAD+ <=> Acetoacetyl-CoA + NADH + H+ (R01975, EC 1.1.1.35). Catalysed by 3-hydroxyacyl-CoA dehydrogenase: Hadh (100715786); enoyl-CoA hydratase / 3-hydroxyacyl-CoA dehydrogenase / 3,2-trans-enoyl-CoA isomerase: 100135519, 100732696.

Further reactions:
- Acetoacetyl-CoA => Acetyl-CoA. 2 Acetyl-CoA <=> CoA + Acetoacetyl-CoA (R00238, EC 2.3.1.9). Catalysed by acetyl-CoA C-acetyltransferase: Acat2 (100714379), Acat1 (100717423).
- L-Pipecolate => (S)-2,3,4,5-Tetrahydropyridine-2-carboxylate. L-Pipecolate + Oxygen <=> (S)-2,3,4,5-Tetrahydropyridine-2-carboxylate + Hydrogen peroxide (R02204, EC 1.5.3.7). Catalysed by sarcosine oxidase / L-pipecolate oxidase: Pipox (100720520).
- Protein lysine => Procollagen 5-hydroxy-L-lysine. Protein lysine + 2-Oxoglutarate + Oxygen <=> Procollagen 5-hydroxy-L-lysine + Succinate + CO2 (R03376, EC 1.14.11.4). Catalysed by procollagen-lysine,2-oxoglutarate 5-dioxygenase 1: Plod1 (100714306); procollagen-lysine,2-oxoglutarate 5-dioxygenase 2: Plod2 (100735218); lysyl hydroxylase/galactosyltransferase/glucosyltransferase: Plod3 (100733225).
- Procollagen 5-hydroxy-L-lysine => 5-(D-Galactosyloxy)-L-lysine-procollagen. UDP-alpha-D-galactose + Procollagen 5-hydroxy-L-lysine <=> UDP + 5-(D-Galactosyloxy)-L-lysine-procollagen (R03380, EC 2.4.1.50). Catalysed by collagen beta-1,O-galactosyltransferase: Colgalt2 (100727796), Colgalt1 (100733295); lysyl hydroxylase/galactosyltransferase/glucosyltransferase: Plod3.
- L-Hydroxylysine => 5-Phosphooxy-L-lysine. GTP + L-Hydroxylysine <=> GDP + 5-Phosphooxy-L-lysine (R03378, EC 2.7.1.81). Catalysed by hydroxylysine kinase: Hykk (100720936).
- 5-Phosphooxy-L-lysine => L-2-Aminoadipate 6-semialdehyde. 5-Phosphooxy-L-lysine + H2O <=> L-2-Aminoadipate 6-semialdehyde + Ammonia + Orthophosphate (R10270, EC 4.2.3.134). Catalysed by 5-phosphonooxy-L-lysine phospho-lyase: Phykpl (100724331).
- Protein lysine => Protein N6-methyl-L-lysine. Protein lysine + S-Adenosyl-L-methionine <=> Protein N6-methyl-L-lysine + S-Adenosyl-L-homocysteine (R03875, EC 2.1.1.354, 2.1.1.355, 2.1.1.356, 2.1.1.357, 2.1.1.359, 2.1.1.360, 2.1.1.361, 2.1.1.364, 2.1.1.367, 2.1.1.370, 2.1.1.371, 2.1.1.60). Catalysed by [histone H3]-lysine9 N-methyltransferase (ecotropic virus integration site 1 protein): Mecom (100727638); [histone H3]-lysine4 N-trimethyltransferase ASH1L: Ash1l (100717586); [histone H3]-lysine4 N-trimethyltransferase MLL1: Kmt2a (100727230); [histone H3]-lysine4 N-trimethyltransferase MLL2: Kmt2d (100728357); [histone H3]-lysine4 N-trimethyltransferase MLL3: Kmt2c (100715884); [histone H3]-lysine4 N-trimethyltransferase MLL5: Kmt2e (100722538); [histone H3]-lysine9 N-trimethyltransferase SUV39H: Suv39h2 (100728513), Suv39h1 (100731248); [histone H3]-lysine9 N-trimethyltransferase EHMT: Ehmt2 (100728628), Ehmt1 (100735478); [histone H3]-lysine4 N-trimethyltransferase SETD1: Setd1b (100714908), Setd1a (100715930); [histone H3]-lysine36 N-trimethyltransferase: Setd2 (100719166); [histone H3]-lysine36 N-dimethyltransferase NSD2: Nsd2 (100713660); [histone H3]-lysine4 N-dimethyltransferase / [histone H3]-lysine27 N-dimethyltransferase: Nsd3 (100731623); [histone H3]-lysine4/36 N-trimethyltransferase SMYD: Smyd2 (100720451), Smyd1 (100726281), Smyd3 (100727793); [histone H3]-lysine79 N-trimethyltransferase: Dot1l (100713595); [histone H4]-lysine20 N-methyltransferase SETD8: Kmt5a (100734404); [histone H3]-lysine27 N-trimethyltransferase EZH2: Ezh2 (100713765); [histone H3]-lysine4 N-methyltransferase: Setd7 (100717030); [histone H3]-lysine9 N-trimethyltransferase PRDM2: Prdm2 (100716644); [histone H3]-lysine36 N-dimethyltransferase SETMAR: 100736130; [histone H3]-lysine4 N-trimethyltransferase MLL4: Kmt2b (100735175); [histone H3]-lysine36 N-dimethyltransferase NSD1: Nsd1 (100727598); [histone H3]-lysine27 N-trimethyltransferase EZH1: Ezh1 (100720693); [histone H3]-lysine9 N-trimethyltransferase SETDB2: Setdb2 (100717131); calmodulin-lysine N-methyltransferase: Camkmt (100720159); [histone H3]-lysine9 N-methyltransferase: Prdm16 (100714489).
- Protein N6-methyl-L-lysine => Protein N6,N6-dimethyl-L-lysine. S-Adenosyl-L-methionine + Protein N6-methyl-L-lysine <=> S-Adenosyl-L-homocysteine + Protein N6,N6-dimethyl-L-lysine (R04866, EC 2.1.1.354, 2.1.1.355, 2.1.1.356, 2.1.1.357, 2.1.1.359, 2.1.1.360, 2.1.1.362, 2.1.1.370, 2.1.1.371, 2.1.1.60). Catalysed by [histone H3]-lysine4 N-trimethyltransferase ASH1L: Ash1l; [histone H3]-lysine4 N-trimethyltransferase MLL1: Kmt2a; [histone H3]-lysine4 N-trimethyltransferase MLL2: Kmt2d; [histone H3]-lysine4 N-trimethyltransferase MLL3: Kmt2c; [histone H3]-lysine4 N-trimethyltransferase MLL5: Kmt2e; [histone H3]-lysine9 N-trimethyltransferase SUV39H: Suv39h2, Suv39h1; [histone H3]-lysine9 N-trimethyltransferase EHMT: Ehmt2, Ehmt1; [histone H3]-lysine4 N-trimethyltransferase SETD1: Setd1b, Setd1a; [histone H3]-lysine36 N-trimethyltransferase: Setd2; [histone H3]-lysine36 N-dimethyltransferase NSD2: Nsd2; [histone H3]-lysine4 N-dimethyltransferase / [histone H3]-lysine27 N-dimethyltransferase: Nsd3; [histone H3]-lysine4/36 N-trimethyltransferase SMYD: Smyd2, Smyd1, Smyd3; [histone H3]-lysine79 N-trimethyltransferase: Dot1l; [histone H4]-N-methyl-L-lysine20 N-methyltransferase: Kmt5c (100713625), Kmt5b (100727663); [histone H3]-lysine27 N-trimethyltransferase EZH2: Ezh2; [histone H3]-lysine9 N-trimethyltransferase PRDM2: Prdm2; [histone H3]-lysine36 N-dimethyltransferase SETMAR: 100736130; [histone H3]-lysine4 N-trimethyltransferase MLL4: Kmt2b; [histone H3]-lysine36 N-dimethyltransferase NSD1: Nsd1; [histone H3]-lysine27 N-trimethyltransferase EZH1: Ezh1; [histone H3]-lysine9 N-trimethyltransferase SETDB2: Setdb2; calmodulin-lysine N-methyltransferase: Camkmt.
- Protein N6,N6-dimethyl-L-lysine => Protein N6,N6,N6-trimethyl-L-lysine. S-Adenosyl-L-methionine + Protein N6,N6-dimethyl-L-lysine <=> S-Adenosyl-L-homocysteine + Protein N6,N6,N6-trimethyl-L-lysine (R04867, EC 2.1.1.354, 2.1.1.355, 2.1.1.356, 2.1.1.359, 2.1.1.360, 2.1.1.366, 2.1.1.60). Catalysed by [histone H3]-lysine4 N-trimethyltransferase ASH1L: Ash1l; [histone H3]-lysine4 N-trimethyltransferase MLL1: Kmt2a; [histone H3]-lysine4 N-trimethyltransferase MLL2: Kmt2d; [histone H3]-lysine4 N-trimethyltransferase MLL3: Kmt2c; [histone H3]-lysine4 N-trimethyltransferase MLL5: Kmt2e; [histone H3]-lysine9 N-trimethyltransferase SUV39H: Suv39h2, Suv39h1; [histone H3]-lysine9 N-trimethyltransferase EHMT: Ehmt2, Ehmt1; [histone H3]-N6,N6-dimethyl-lysine9 N-methyltransferase: Setdb1 (100721293); [histone H3]-lysine4 N-trimethyltransferase SETD1: Setd1b, Setd1a; [histone H3]-lysine36 N-trimethyltransferase: Setd2; [histone H3]-lysine36 N-dimethyltransferase NSD2: Nsd2; [histone H3]-lysine4 N-dimethyltransferase / [histone H3]-lysine27 N-dimethyltransferase: Nsd3; [histone H3]-lysine4/36 N-trimethyltransferase SMYD: Smyd2, Smyd1, Smyd3; [histone H3]-lysine79 N-trimethyltransferase: Dot1l; [histone H3]-lysine27 N-trimethyltransferase EZH2: Ezh2; [histone H3]-lysine9 N-trimethyltransferase PRDM2: Prdm2; [histone H3]-lysine4 N-trimethyltransferase MLL4: Kmt2b; [histone H3]-lysine36 N-dimethyltransferase NSD1: Nsd1; [histone H3]-lysine27 N-trimethyltransferase EZH1: Ezh1; [histone H3]-lysine9 N-trimethyltransferase SETDB2: Setdb2; calmodulin-lysine N-methyltransferase: Camkmt.
- N6,N6,N6-Trimethyl-L-lysine => (3S)-3-Hydroxy-N6,N6,N6-trimethyl-L-lysine. N6,N6,N6-Trimethyl-L-lysine + 2-Oxoglutarate + Oxygen <=> (3S)-3-Hydroxy-N6,N6,N6-trimethyl-L-lysine + Succinate + CO2 (R03451, EC 1.14.11.8). Catalysed by trimethyllysine dioxygenase: Tmlhe (100730686).
- 4-Trimethylammoniobutanal => 4-Trimethylammoniobutanoate. 4-Trimethylammoniobutanal + NAD+ + H2O <=> 4-Trimethylammoniobutanoate + NADH + H+ (R03283, EC 1.2.1.3, 1.2.1.47). Catalysed by aldehyde dehydrogenase (NAD+): Aldh16a1 (100727478), Aldh3a2 (100728950), Aldh2 (100730314), Aldh1b1 (100734441); aldehyde dehydrogenase family 9 member A1: Aldh9a1 (100732288); aldehyde dehydrogenase family 7 member A1: Aldh7a1.
- 4-Trimethylammoniobutanoate => Carnitine. 4-Trimethylammoniobutanoate + 2-Oxoglutarate + Oxygen <=> Carnitine + Succinate + CO2 (R02397, EC 1.14.11.1). Catalysed by gamma-butyrobetaine dioxygenase: Bbox1 (100724732).

Modules complete in this genome:
- Lysine degradation, lysine => saccharopine => acetoacetyl-CoA (M00032)
